# Protein translocation > peroxisome > importomer translocation system > cargo-receptor system

Organism: Magnolia biondii
Source: MapMan bin assignment (PLAZA 5.0)

Protein translocation > peroxisome > importomer translocation system > cargo-receptor system > component Pex7 (4):
- MBI05_g10770_MAGBIO
- MBI07_g43934_MAGBIO
- MBI16_g15538_MAGBIO
- MBI16_g15539_MAGBIO

Identifier: 23.4.1.1
Parent bin: Protein translocation > peroxisome > importomer translocation system
Child terms with annotated genes: Protein translocation > peroxisome > importomer translocation system > cargo-receptor system > component Pex7 (4)
